MapMan bin: Amino acid metabolism > glutamate group amino acid biosynthesis > glutamate-derived amino acids > ornithine > N-acetylglutamate synthase
Species: Spirodela polyrhiza
Database: MapMan bin assignment (MapMan store resource 545)
Identifier: 4.1.1.1.1
Parent bin: Amino acid metabolism > glutamate group amino acid biosynthesis > glutamate-derived amino acids > ornithine

Genes assigned to this bin (1):
- spipo3g0104000
